# Cell wall > hemicellulose > xyloglucan > modification and degradation

Organism: Arabidopsis thaliana
Source: MapMan bin assignment (Mercator4 X4, Ensembl Plants 39)

Cell wall > hemicellulose > xyloglucan > modification and degradation > xyloglucan O-acetyltransferase (1):
TBL27

Cell wall > hemicellulose > xyloglucan > modification and degradation > 1,6-alpha-xylosidase (1):
AT3G45940

Cell wall > hemicellulose > xyloglucan > modification and degradation > xyloglucan endotransglucosylase/hydrolase (1):
XTH31

Identifier: 21.2.1.2
Parent bin: Cell wall > hemicellulose > xyloglucan
Child terms with annotated genes: Cell wall > hemicellulose > xyloglucan > modification and degradation > xyloglucan O-acetyltransferase (1); Cell wall > hemicellulose > xyloglucan > modification and degradation > 1,6-alpha-xylosidase (1); Cell wall > hemicellulose > xyloglucan > modification and degradation > xyloglucan endotransglucosylase/hydrolase (1)
